(R,R)-butane-2,3-diol biosynthesis in Drepanopeziza brunnea f. sp. 'multigermtubi' MB_m1

Class: Polyol metabolism. Proteins placed by automatic annotation (unreviewed entries).

Sub-pathway: (R,R)-butane-2,3-diol from pyruvate
Step 2 of 3: acetolactate decarboxylase (EC 4.1.1.5). Genes: MBM_05382 (K1X8A9)
  (2S)-2-acetolactate + H(+) = (R)-acetoin + CO2 [RHEA:21580]
